Viral life cycle - HIV-1 - Kaistella faecalis
KEGG pathway cfae03250
Organism: Kaistella faecalis (Prokaryotes > Bacteria > Bacteroidota > Kaistella)
Derived from the reference map by orthology, which does not show that the pathway is active here.
Class: Genetic Information Processing > Information processing in viruses

## Genes
- LL667_00995: peptidylprolyl isomerase [K03767; EC 5.2.1.8]
